One subsystem of 16bestgem Desmarestia herbacea MALE, a genome-scale metabolic model of Desmarestia herbacea: 3 reactions and 12 genes.

1. P-protein
   glycine + a [glycine-cleavage complex H protein] N6-[(R)-lipoyl]-L-lysine + H+ ⇌ a [glycine-cleavage complex H protein] N6-aminomethyldihydrolipoyl-L-lysine + CO2  (cytosol)
   Genes: (D_herbacea_M_contig192_4576_1) or (D_herbacea_M_contig129_1872_1) or (D_herbacea_M_contig130_2000_1) or (D_herbacea_M_contig80_15031_1) or (D_herbacea_M_contig110_1034_1)

2. S-aminomethyldihydrolipoylprotein:(6S)-tetrahydrofolate aminomethyltransferase (ammonia-forming)
   a [glycine-cleavage complex H protein] N6-aminomethyldihydrolipoyl-L-lysine + a tetrahydrofolate ⇌ a [glycine-cleavage complex H protein] N6-dihydrolipoyl-L-lysine + a 5,10-methylenetetrahydrofolate + ammonium  (cytosol)
   Genes: (D_herbacea_M_contig1_104_1) or (D_herbacea_M_contig31_8395_1) or (D_herbacea_M_contig69_14001_1) or (D_herbacea_M_contig284_7725_1)

3. RXN-8629
   a [glycine-cleavage complex H protein] N6-dihydrolipoyl-L-lysine + NAD+ ⇌ a [glycine-cleavage complex H protein] N6-[(R)-lipoyl]-L-lysine + NADH + H+  (cytosol)
   Genes: (D_herbacea_M_contig129_1872_1) or (D_herbacea_M_contig374_9602_1) or (D_herbacea_M_contig52_12197_1) or (D_herbacea_M_contig25_6687_1)

Genes: D_herbacea_M_contig192_4576_1, D_herbacea_M_contig129_1872_1, D_herbacea_M_contig130_2000_1, D_herbacea_M_contig80_15031_1, D_herbacea_M_contig110_1034_1, D_herbacea_M_contig1_104_1, D_herbacea_M_contig31_8395_1, D_herbacea_M_contig69_14001_1, D_herbacea_M_contig284_7725_1, D_herbacea_M_contig374_9602_1, D_herbacea_M_contig52_12197_1, D_herbacea_M_contig25_6687_1

Subsystem: glycine biosynthesis II